Lipoic acid metabolism - Corynebacterium pelargi
KEGG pathway cpeg00785
Organism: Corynebacterium pelargi (Prokaryotes > Bacteria > Actinomycetota > Corynebacterium)
Genes are placed on KEGG's reference pathway by orthology. The organism may not use every step.
Class: Metabolism > Metabolism of cofactors and vitamins

## Pyruvate oxidation, pyruvate => acetyl-CoA (module M00307, complete in this genome)
1. Pyruvate + Thiamin diphosphate => 2-(alpha-Hydroxyethyl)thiamine diphosphate. Pyruvate + Thiamin diphosphate <=> 2-(alpha-Hydroxyethyl)thiamine diphosphate + CO2 (R00014, EC 1.2.4.1). Catalysed by pyruvate dehydrogenase E1 component: aceE (CPELA_03265).
2. 2-(alpha-Hydroxyethyl)thiamine diphosphate + Enzyme N6-(lipoyl)lysine <=> [Dihydrolipoyllysine-residue acetyltransferase] S-acetyldihydrolipoyllysine + Thiamin diphosphate (R03270, EC 1.2.4.1). Catalysed by pyruvate dehydrogenase E1 component: aceE.
3. [Dihydrolipoyllysine-residue acetyltransferase] S-acetyldihydrolipoyllysine => Acetyl-CoA + Enzyme N6-(dihydrolipoyl)lysine. Acetyl-CoA + Enzyme N6-(dihydrolipoyl)lysine <=> CoA + [Dihydrolipoyllysine-residue acetyltransferase] S-acetyldihydrolipoyllysine (R02569, EC 2.3.1.12). Catalysed by pyruvate dehydrogenase E2 component (dihydrolipoyllysine-residue acetyltransferase): aceF (CPELA_03595).
* Alternative to steps 1-3: Pyruvate => Acetyl-CoA. Pyruvate + CoA + NAD+ <=> Acetyl-CoA + CO2 + NADH + H+ (R00209, EC 1.2.1.104). Catalysed by pyruvate dehydrogenase E1 component: aceE; dihydrolipoyl dehydrogenase: lpd (CPELA_10060); pyruvate dehydrogenase E2 component (dihydrolipoyllysine-residue acetyltransferase): aceF.
4. Enzyme N6-(dihydrolipoyl)lysine <=> Enzyme N6-(lipoyl)lysine. Enzyme N6-(dihydrolipoyl)lysine + NAD+ <=> Enzyme N6-(lipoyl)lysine + NADH + H+ (R07618, EC 1.8.1.4). Catalysed by dihydrolipoyl dehydrogenase: lpd.

## Lipoic acid biosynthesis, plants and bacteria, octanoyl-ACP => dihydrolipoyl-E2/H (module M00881, complete in this genome)
1. Octanoyl-[acp] => [Lipoyl-carrier protein E2]-N6-octanoyl-L-lysine. Octanoyl-[acp] + Lipoyl-carrier protein E2 <=> [Lipoyl-carrier protein E2]-N6-octanoyl-L-lysine + Acyl-carrier protein (R12427, EC 2.3.1.181). Catalysed by lipoyl(octanoyl) transferase: lipB (CPELA_03575).
2. [Lipoyl-carrier protein E2]-N6-octanoyl-L-lysine => Enzyme N6-(dihydrolipoyl)lysine. [Lipoyl-carrier protein E2]-N6-octanoyl-L-lysine + [Fe-S] cluster scaffold protein carrying a [4Fe-4S]2+ cluster + 2 S-Adenosyl-L-methionine + 2 Reduced [2Fe-2S] ferredoxin + 8 H+ <=> Enzyme N6-(dihydrolipoyl)lysine + [Fe-S] cluster scaffold protein + 2 Hydrogen sulfide + 4 Fe2+ + 2 L-Methionine + 2 5'-Deoxyadenosine + 2 Oxidized [2Fe-2S] ferredoxin (R12423, EC 2.8.1.8). Catalysed by lipoyl synthase: lipA (CPELA_03570).
3. From the substrate of step 1: Octanoyl-[acp] => [Glycine cleavage system H]-N6-octanoyl-L-lysine. Octanoyl-[acp] + Glycine cleavage system H <=> [Glycine cleavage system H]-N6-octanoyl-L-lysine + Acyl-carrier protein (R12428, EC 2.3.1.181). Catalysed by lipoyl(octanoyl) transferase: lipB.
4. [Glycine cleavage system H]-N6-octanoyl-L-lysine => Dihydrolipoylprotein. [Glycine cleavage system H]-N6-octanoyl-L-lysine + [Fe-S] cluster scaffold protein carrying a [4Fe-4S]2+ cluster + 2 S-Adenosyl-L-methionine + 2 Reduced [2Fe-2S] ferredoxin + 8 H+ <=> Dihydrolipoylprotein + [Fe-S] cluster scaffold protein + 2 Hydrogen sulfide + 4 Fe2+ + 2 L-Methionine + 2 5'-Deoxyadenosine + 2 Oxidized [2Fe-2S] ferredoxin (R12424, EC 2.8.1.8). Catalysed by lipoyl synthase: lipA.

## Glycine cleavage system (module M00621, complete in this genome)
1. Glycine + Lipoylprotein <=> [Protein]-S8-aminomethyldihydrolipoyllysine + CO2 (R03425, EC 1.4.4.2). Catalysed by glycine cleavage system P protein (glycine dehydrogenase): gcvP (CPELA_03590).
2. [Protein]-S8-aminomethyldihydrolipoyllysine + Tetrahydrofolate <=> Dihydrolipoylprotein + 5,10-Methylenetetrahydrofolate + Ammonia (R04125, EC 2.1.2.10). Catalysed by glycine cleavage system T protein (aminomethyltransferase): gcvT (CPELA_03585).
3. Dihydrolipoylprotein <=> Lipoylprotein. Dihydrolipoylprotein + NAD+ <=> Lipoylprotein + NADH + H+ (R03815, EC 1.8.1.4). Catalysed by dihydrolipoyl dehydrogenase: lpd.
4. From the substrate of step 2: Glycine + Tetrahydrofolate => Ammonia + 5,10-Methylenetetrahydrofolate. Glycine + Tetrahydrofolate + NAD+ <=> 5,10-Methylenetetrahydrofolate + Ammonia + CO2 + NADH + H+ (R01221, EC 1.4.1.27). Catalysed by glycine cleavage system P protein (glycine dehydrogenase): gcvP; dihydrolipoyl dehydrogenase: lpd; glycine cleavage system T protein (aminomethyltransferase): gcvT; glycine cleavage system H protein: gcvH (CPELA_03580).

## Further reactions
* 2-Oxoglutarate + Thiamin diphosphate => 3-Carboxy-1-hydroxypropyl-ThPP. 2-Oxoglutarate + Thiamin diphosphate <=> 3-Carboxy-1-hydroxypropyl-ThPP + CO2 (R00621, EC 1.2.4.2). Catalysed by multifunctional 2-oxoglutarate metabolism enzyme: odhA (CPELA_06890).
* 3-Carboxy-1-hydroxypropyl-ThPP + Enzyme N6-(lipoyl)lysine <=> [Dihydrolipoyllysine-residue succinyltransferase] S-succinyldihydrolipoyllysine + Thiamin diphosphate (R03316, EC 1.2.4.2). Catalysed by multifunctional 2-oxoglutarate metabolism enzyme: odhA.
* [Dihydrolipoyllysine-residue succinyltransferase] S-succinyldihydrolipoyllysine => Succinyl-CoA + Enzyme N6-(dihydrolipoyl)lysine. Succinyl-CoA + Enzyme N6-(dihydrolipoyl)lysine <=> CoA + [Dihydrolipoyllysine-residue succinyltransferase] S-succinyldihydrolipoyllysine (R02570, EC 2.3.1.61). Catalysed by multifunctional 2-oxoglutarate metabolism enzyme: odhA.

## Modules complete in this genome
* Glycine cleavage system (M00621)
* Pyruvate oxidation, pyruvate => acetyl-CoA (M00307)
* Lipoic acid biosynthesis, plants and bacteria, octanoyl-ACP => dihydrolipoyl-E2/H (M00881)
